Organism: Punica granatum
Source: MapMan bin assignment (PLAZA 5.0)

Genes assigned to this bin (2):
- PGR042G0499
- PGR042G0797

MapMan bin: RNA biosynthesis > transcriptional regulation > transcription factor (VOZ)
Identifier: 15.5.34
Parent bin: RNA biosynthesis > transcriptional regulation
